A KEGG organism pathway
Organism: Haliotis asinina (tropical abalone) (Eukaryotes > Animals > other Protostomes > Mollusks)
The steps and any description are KEGG's general ones. This genome's genes are matched to them by orthology.
Only part of this genome's gene assignments is listed here.

Genes:
* 137260595: S-phase kinase-associated protein 1 [K03094]
* 137273418: casein kinase II subunit beta [K03115]
* 137294441: Max protein [K04453]
* 137274264: E1A/CREB-binding protein [K04498; EC 2.3.1.48]
* 137281442: transcription factor Dp-1 [K04683]
* 137291075: histone deacetylase 1/2 [K06067; EC 3.5.1.98]
* 137285089: uncharacterized protein isoform X1 [K06689; EC 2.3.2.23]
* 137293572: transcription factor YY [K09201]
* 137285219: forkhead box protein K [K09404]
* 137274587: UDP-N-acetylglucosamine--peptide N-acetylglucosaminyltransferase 110 kDa subunit-like [K09667; EC 2.4.1.255]
* 137257549: F-box and leucine-rich repeat protein 10/11 [K10276; EC 1.14.11.27]
* 137284921: E3 ubiquitin-protein ligase RNF1/2 [K10695; EC 2.3.2.27]
* 137286915: histone-binding protein RBBP4 [K10752]
* 137299204: [histone H3]-lysine27 N-trimethyltransferase EZH2 [K11430; EC 2.1.1.356]
* 137286669: polycomb protein SCMH1 [K11461]
* 137288214: polycomb protein EED [K11462]
* 137283509: polycomb protein SUZ12 [K11463]
* 137296037: YY1-associated factor 2 [K11468]
* 137272268: metal regulatory transcription factor 2 [K11485]
* 137265378: polycomb group RING finger protein 3 [K11488]
* 137298460: chromobox protein 3 [K11586]
* 137261401: DDB1- and CUL4-associated factor 7 [K11805]
* 137285026: ubiquitin carboxyl-terminal hydrolase 7 [K11838; EC 3.4.19.12]
* 137286387: ubiquitin carboxyl-terminal hydrolase 16/45 [K11844; EC 3.4.19.12]
* 137256626: pre-rRNA-processing protein IPI1 [K14827]
* 137273337: COMPASS component SWD3 [K14963]
* 137296918: host cell factor 1-like isoform X1 [K14966]
* 137286333: zinc finger protein AEBP2 [K17452]
* 137299037: methyl-CpG-binding domain protein 5 [K23219]

The pathway described above: Polycomb repressive complex - Haliotis asinina (tropical abalone)
KEGG pathway hasi03083
Class: Genetic Information Processing > Chromosome
